Methylglyoxal degradation in Hydrogenovibrio marinus

Class: Secondary metabolite metabolism. Proteins placed by automatic annotation (unreviewed entries).

Sub-pathway: (R)-lactate from methylglyoxal
Step 1 of 2: lactoylglutathione lyase (EC 4.4.1.5). Genes: EI16_04655 (A0A066ZZ18)
  (R)-S-lactoylglutathione = methylglyoxal + glutathione [RHEA:19069]
Step 2 of 2: hydroxyacylglutathione hydrolase (EC 3.1.2.6). Genes: gloB (EI16_01150, A0A066ZRP7)
  an S-(2-hydroxyacyl)glutathione + H2O = a 2-hydroxy carboxylate + glutathione + H(+) [RHEA:21864]
